Sphingolipid metabolism in Lasiodiplodia theobromae

Class: Lipid metabolism. Proteins placed by automatic annotation (unreviewed entries).

Member: sphingolipid 4-desaturase (EC 1.14.19.17). Genes: dsd1 (DBV05_g6243, A0A5N5DCC8)
  an N-acylsphinganine + 2 Fe(II)-[cytochrome b5] + O2 + 2 H(+) = an N-acylsphing-4-enine + 2 Fe(III)-[cytochrome b5] + 2 H2O [RHEA:46544]
Other members. Genes: SLD_0 (DBV05_g9507, A0A5N5D2E6), SLD_1 (DBV05_g7266, A0A5N5D8L1), GCS1_1 (DBV05_g3118, A0A5N5DK78)
